3-deoxy-D-manno-octulosonate biosynthesis in Allobosea vaviloviae

Class: Carbohydrate biosynthesis. Proteins placed by automatic annotation (unreviewed entries).

Sub-pathway: 3-deoxy-D-manno-octulosonate from D-ribulose 5-phosphate
Step 2 of 3: 3-deoxy-8-phosphooctulonate synthase (EC 2.5.1.55). Genes: kdsA (AE618_08960, A0A0N0MCH3), kdsA (BHK69_20880, A0A1D7U5B1)
  D-arabinose 5-phosphate + phosphoenolpyruvate + H2O = 3-deoxy-alpha-D-manno-2-octulosonate-8-phosphate + phosphate [RHEA:14053]
